Phosphatidylethanolamine biosynthesis in Actinophytocola xinjiangensis

Class: Phospholipid metabolism. Proteins placed by automatic annotation (unreviewed entries).

Sub-pathway: phosphatidylethanolamine from CDP-diacylglycerol
Step 2 of 2: phosphatidylserine decarboxylase (EC 4.1.1.65). Genes: psd (BLA60_19620, A0A7Z0WLG2)
  a 1,2-diacyl-sn-glycero-3-phospho-L-serine + H(+) = a 1,2-diacyl-sn-glycero-3-phosphoethanolamine + CO2 [RHEA:20828]
